Pathway: luteinizing hormone signaling pathway
Species: Pan paniscus
Database: Rat Genome Database Pathway Ontology annotations
Description: Lutenizing hormone signaling is important for the normal development and function of the ovaries and testes. It acts synergistically with the follicle-stimulating hormone.
Identifier: PW:0001070
Parent terms: is a peptide and protein hormone signaling pathway
Evidence codes: ISO sequence orthology

Genes annotated directly: ISO from SMPDB (11):
- ESR1 (estrogen receptor 1)
- LHB (luteinizing hormone subunit beta)
- GNB1 (G protein subunit beta 1)
- PPP1CA (protein phosphatase 1 catalytic subunit alpha)
- GNG12 (G protein subunit gamma 12)
- GNAS (GNAS complex locus)
- ADCY2 (adenylate cyclase 2)
- CREB1 (cAMP responsive element binding protein 1)
- LHCGR (luteinizing hormone/choriogonadotropin receptor)
- CGA (glycoprotein hormones, alpha polypeptide)
- PRKACB (protein kinase cAMP-activated catalytic subunit beta)
